EMBL GEMs Nakamurella multipartita DSM 44233: Transport, extracellular
Organism: Nakamurella multipartita DSM 44233
36 reactions and 28 genes.
The model file names no subsystems; reactions are grouped by the subsystem or pathway that their identifiers have in BiGG, VMH, KEGG or MetaCyc, so a group may be only a fragment of its pathway.

1. Acetoacetate transport via proton symport (ACACt2)
   Acetoacetate [extracellular space] + H+ [extracellular space] <=> Acetoacetate [cytosol] + H+ [cytosol]

2. Acetaldehyde reversible transport (ACALDt)
   Acetaldehyde [extracellular space] <=> Acetaldehyde [cytosol]
   Genes: none (spontaneous)

3. 2 oxoglutarate reversible transport via symport (AKGt2r)
   2-Oxoglutarate [extracellular space] + H+ [extracellular space] <=> 2-Oxoglutarate [cytosol] + H+ [cytosol]
   Genes: WP_083785856.1

4. L alanine reversible transport via proton symport (ALAt2r)
   L-Alanine [extracellular space] + H+ [extracellular space] <=> L-Alanine [cytosol] + H+ [cytosol]
   Genes: WP_015745744.1

5. Alanine-Sodium symporter (ALAt4)
   L-Alanine [extracellular space] + Sodium [extracellular space] => L-Alanine [cytosol] + Sodium [cytosol]
   Genes: WP_015745744.1

6. L arganine reversible transport via proton symport (ARGt2r)
   L-Arginine [extracellular space] + H+ [extracellular space] => L-Arginine [cytosol] + H+ [cytosol]
   Genes: WP_015749278.1

7. ARGtiDF (ARGt5r)
   L-Arginine [extracellular space] <=> L-Arginine [cytosol]
   Genes: WP_052308259.1

8. Aspartate transport via proton symport (2 H) (ASPt2_2)
   L-Aspartate [extracellular space] + 2 H+ [extracellular space] => L-Aspartate [cytosol] + 2 H+ [cytosol]
   Genes: WP_015746318.1

9. CO2 transporter via diffusion (CO2t)
   CO2 [extracellular space] <=> CO2 [cytosol]
   Genes: none (spontaneous)

10. D lactate transport via proton symport (D_LACt2)
   H+ [extracellular space] + D-Lactate [extracellular space] <=> H+ [cytosol] + D-Lactate [cytosol]
   Genes: WP_015748863.1

11. Fumarate transport via proton symport (2 H) (FUMt2_2)
   Fumarate [extracellular space] + 2 H+ [extracellular space] => Fumarate [cytosol] + 2 H+ [cytosol]
   Genes: WP_015746318.1

12. D-glucose transport in via proton symport (GLCt2)
   D-Glucose [extracellular space] + H+ [extracellular space] => D-Glucose [cytosol] + H+ [cytosol]
   Genes: WP_015749879.1

13. Glyceraldehyde facilitated diffusion (GLYALDt)
   D-Glyceraldehyde [extracellular space] <=> D-Glyceraldehyde [cytosol]
   Genes: WP_015746118.1 or WP_015750370.1

14. Glycolate transport via proton symport, reversible (GLYCLTt2r)
   Glycolate [extracellular space] + H+ [extracellular space] <=> Glycolate [cytosol] + H+ [cytosol]
   Genes: WP_015748740.1 or WP_015748863.1

15. Glycerol transport via channel (GLYCt)
   Glycerol [cytosol] <=> Glycerol [extracellular space]
   Genes: WP_015746118.1 or WP_015750370.1

16. Glycine reversible transport via proton symport (GLYt2r)
   Glycine [extracellular space] + H+ [extracellular space] <=> Glycine [cytosol] + H+ [cytosol]
   Genes: WP_015745744.1

17. H2O transport via diffusion (H2Ot)
   H2O [extracellular space] <=> H2O [cytosol]
   Genes: none (spontaneous)

18. H2St
   Hydrogen sulfide [extracellular space] <=> Hydrogen sulfide [cytosol]
   Genes: none (spontaneous)

19. Potassium reversible transport  via proton symport (Kt2r)
   H+ [extracellular space] + Potassium [extracellular space] => H+ [cytosol] + Potassium [cytosol]
   Genes: WP_015746026.1 or WP_015747520.1

20. L lactate reversible transport via proton symport (L_LACt2r)
   H+ [extracellular space] + L-Lactate [extracellular space] <=> H+ [cytosol] + L-Lactate [cytosol]
   Genes: WP_015748740.1 or WP_015748863.1

21. LYStiDF (LYSt5r)
   L-Lysine [extracellular space] <=> L-Lysine [cytosol]
   Genes: WP_052308259.1

22. Malate transport via proton symport (2 H) (MALt2_2)
   2 H+ [extracellular space] + L-Malate [extracellular space] => 2 H+ [cytosol] + L-Malate [cytosol]
   Genes: WP_015746318.1

23. Sodium proton antiporter  HNA is 11 (NAt3_1)
   Sodium [cytosol] + H+ [extracellular space] => H+ [cytosol] + Sodium [extracellular space]
   Genes: WP_012814239.1 or WP_015745742.1 or WP_015748397.1 or WP_015749063.1 or WP_015749066.1 or WP_015749067.1 or WP_015749068.1 or WP_041369804.1 or WP_083785848.1

24. Ammonia reversible transport (NH4t)
   Ammonium [extracellular space] <=> Ammonium [cytosol]
   Genes: WP_015748350.1 (can also be spontaneous)

25. NO transport (diffusion) (NOt)
   Nitric oxide [extracellular space] <=> Nitric oxide [cytosol]

26. O2 transport  diffusion (O2t)
   O2 [extracellular space] <=> O2 [cytosol]
   Genes: none (spontaneous)

27. Ornithine transport via diffusion (ORNt)
   Ornithine [extracellular space] <=> Ornithine [cytosol]
   Genes: WP_052308259.1

28. Phosphate reversible transport via symport (PIt2r)
   H+ [extracellular space] + Phosphate [extracellular space] <=> H+ [cytosol] + Phosphate [cytosol]
   Genes: WP_015748685.1

29. Pantothenate reversible transport via proton symport (PNTOt2)
   H+ [extracellular space] + (R)-Pantothenate [extracellular space] <=> H+ [cytosol] + (R)-Pantothenate [cytosol]
   Genes: WP_015746482.1

30. Pantothenate sodium symporter (PNTOt4)
   Sodium [extracellular space] + (R)-Pantothenate [extracellular space] <=> Sodium [cytosol] + (R)-Pantothenate [cytosol]
   Genes: WP_015748161.1

31. L proline reversible transport via proton symport (PROt2r)
   H+ [extracellular space] + L-Proline [extracellular space] <=> H+ [cytosol] + L-Proline [cytosol]
   Genes: WP_015748161.1 or WP_015749870.1

32. Pyridoxine transport via diffusion (PYDXNtr)
   Pyridoxine [extracellular space] <=> Pyridoxine [cytosol]

33. SO4t4 2 (SO4t4_2)
   2 Sodium [extracellular space] + Sulfate [extracellular space] => 2 Sodium [cytosol] + Sulfate [cytosol]
   Genes: WP_015745827.1

34. Succinate transport via proton symport (2 H) (SUCCt2_2)
   2 H+ [extracellular space] + Succinate [extracellular space] => 2 H+ [cytosol] + Succinate [cytosol]
   Genes: WP_015746318.1

35. Succinate transport via proton symport (SUCCt2r)
   H+ [extracellular space] + Succinate [extracellular space] <=> H+ [cytosol] + Succinate [cytosol]
   Genes: WP_015746318.1 or WP_015746472.1

36. Urea transport via facilitate diffusion (UREAt)
   Urea [extracellular space] <=> Urea [cytosol]
   Genes: WP_015746118.1 or WP_015750370.1